Pathway: Starch and sucrose metabolism - Gimesia maris
KEGG pathway gmr00500
Organism: Gimesia maris (Prokaryotes > Bacteria > Planctomycetota > Gimesia)
Projected from a reference pathway through KEGG orthologs, so not all of it need apply to this organism.
Class: Metabolism > Carbohydrate metabolism

Glycogen biosynthesis, glucose-1P => glycogen/starch (module M00854, complete in this genome)
1) D-Glucose 1-phosphate => UDP-glucose. Reaction R00289. No gene is listed for this step.
2) UDP-glucose => Amylose. Reaction R00292. No gene is listed for this step.
3) From the substrate of step 1: D-Glucose 1-phosphate => ADP-glucose. ATP + D-Glucose 1-phosphate <=> Diphosphate + ADP-glucose (R00948, EC 2.7.7.27). Catalysed by glucose-1-phosphate adenylyltransferase: glgC_1 (GmarT_43790), glgC_2 (GmarT_47970).
4) ADP-glucose => Amylose. ADP-glucose + Amylose <=> ADP + Amylose (R02421, EC 2.4.1.21). Catalysed by starch synthase: glgA (GmarT_43680).
5) Amylose <=> Starch (R02110, EC 2.4.1.18). Catalysed by 1,4-alpha-glucan branching enzyme: glgB (GmarT_23670).

Trehalose biosynthesis, D-glucose-1P => trehalose (module M00565, partly present)
1) D-Glucose 1-phosphate => ADP-glucose. Reaction R00948 (glgC_1, glgC_2), as in step 3 of module M00854.
2) ADP-glucose => Amylose. Reaction R02421 (glgA), as in step 4 of module M00854.
3) Amylose => Starch. Reaction R02110 (glgB), as in step 5 of module M00854.
4) Starch => Maltodextrin. Starch + n H2O <=> (n+1) Maltodextrin (R11261, EC 3.2.1.68). Catalysed by isoamylase: glgX_1 (GmarT_16860), glgX_2 (GmarT_36180).
5) Maltodextrin <=> 1-alpha-D-[(1->4)-alpha-D-Glucosyl](n-1)-alpha-D-glucopyranoside. Reaction R01824. No gene is listed for this step.
6) 1-alpha-D-[(1->4)-alpha-D-Glucosyl](n-1)-alpha-D-glucopyranoside => alpha,alpha-Trehalose. 1-alpha-D-[(1->4)-alpha-D-Glucosyl](n-1)-alpha-D-glucopyranoside + H2O <=> alpha,alpha-Trehalose + Maltodextrin (R11256, EC 3.2.1.141). Catalysed by maltooligosyltrehalose trehalohydrolase: treZ (GmarT_26580).

Glycogen degradation, glycogen => glucose-6P (module M00855, partly present)
1) Starch => D-Glucose 1-phosphate. Starch + Orthophosphate <=> Amylose + D-Glucose 1-phosphate (R02111, EC 2.4.1.1). Catalysed by glycogen phosphorylase: malP (GmarT_08930); 4-alpha-glucanotransferase: malQ (GmarT_41710); 4-alpha-glucanotransferase: amyA (GmarT_43660).
2) D-Glucose 1-phosphate <=> D-Glucose 6-phosphate (R08639, EC 5.4.2.2). Catalysed by phosphoglucomutase: pgcA (GmarT_07890).

Further reactions
  D-Glucose => D-Glucose 6-phosphate. ATP + D-Glucose <=> ADP + D-Glucose 6-phosphate (R00299, EC 2.7.1.2). Catalysed by glucokinase: glcK_1 (GmarT_48740), glcK_2 (GmarT_56340).
  D-Glucose 6-phosphate <=> D-Fructose 6-phosphate (R00771, EC 5.3.1.9). Catalysed by glucose-6-phosphate isomerase: pgi (GmarT_41690).
  Maltose => D-Glucose + Amylose. Amylose + n D-Glucose <=> n Maltose (R05196, EC 2.4.1.25). Catalysed by 4-alpha-glucanotransferase: malQ; 4-alpha-glucanotransferase: amyA.
  UDP-glucose => Sucrose 6'-phosphate. UDP-glucose + D-Fructose 6-phosphate <=> UDP + Sucrose 6'-phosphate (R00766, EC 2.4.1.14). Catalysed by sucrose-phosphate synthase: mfpsA (GmarT_26600).
  Sucrose => D-Glucose + D-Fructose. Sucrose + H2O <=> D-Fructose + D-Glucose (R00801, EC 3.2.1.26). Catalysed by beta-fructofuranosidase: GmarT_59620.
  D-Fructose => D-Fructose 6-phosphate. ATP + D-Fructose <=> ADP + D-Fructose 6-phosphate (R00760, EC 2.7.1.4). Catalysed by fructokinase: kdgK_1 (GmarT_03990).
  Sucrose <=> D-Fructose + D-Glucose 1-phosphate. Sucrose + Orthophosphate <=> D-Fructose + D-Glucose 1-phosphate (R00803, EC 2.4.1.7). Catalysed by sucrose phosphorylase: ams_1 (GmarT_14920).
  Sucrose 6-phosphate => D-Fructose + D-Glucose 6-phosphate. Sucrose 6-phosphate + H2O <=> D-Fructose + D-Glucose 6-phosphate (R03921, EC 3.2.1.26). Catalysed by beta-fructofuranosidase: GmarT_59620.
  Sucrose => D-Fructose + Amylose. Sucrose + Amylose <=> D-Fructose + Amylose (R01823, EC 2.4.1.4). Catalysed by amylosucrase: ams_2 (GmarT_26590).

Modules complete in this genome
  Glycogen biosynthesis, glucose-1P => glycogen/starch (M00854)
